# Photosynthesis > photophosphorylation > linear electron flow > ferredoxin-NADP reductase (FNR) activity > FNR membrane-tethering > FNR-interacting protein (TIC62)

Organism: Gossypium hirsutum
Source: MapMan bin assignment (PLAZA 5.0)

Genes assigned to this bin (2):
- Gohir.A03G180301
- Gohir.D02G203047

Identifier: 1.1.5.2.2.2
Parent bin: Photosynthesis > photophosphorylation > linear electron flow > ferredoxin-NADP reductase (FNR) activity > FNR membrane-tethering
